Organism: Chara braunii

Inferred computationally, by protein orthology, from the curated rice pathway; names of forms and residue numbers follow that pathway's proteins.

Steps (the source gives no order):

Step 1: translocation of PHYA from cytosol to nucleoplasm
Inputs: CBR_g52258 [cytosol]
Outputs: CBR_g52258 [nucleoplasm]

Step 2: translocation of PHYB from cytosol to nucleoplasm
Inputs: CBR_g52258 [cytosol]
Outputs: CBR_g52258 [nucleoplasm]

Step 3: conversion of active PHYA into inactive PHYA
Inputs: CBR_g52258 (active)
Outputs: CBR_g52258 (inactive)
Compartment: cytosol

Step 4: conversion of active PHYB into inactive PHYB
Inputs: CBR_g52258 (active)
Outputs: CBR_g52258 (inactive)
Compartment: cytosol
Positive regulators: Far-red light
Where:
  Far-red light = photon

Step 5: conversion of inactive PHYA into active PHYA
Inputs: CBR_g52258 (inactive)
Outputs: CBR_g52258 (active)
Compartment: cytosol

Step 6: conversion of inactive PHYB into active PHYB
Inputs: CBR_g52258 (inactive)
Outputs: CBR_g52258 (active)
Compartment: cytosol
Positive regulators: Red light
Where:
  Red light = photon

Step 7: Activation of CRY
Outputs: CBR_g6351
Compartment: nucleoplasm
Positive regulators: Blue light
Where:
  Blue light = photon

Step 8: ubiquitin mediated degradation of HY5
Inputs: CBR_g22875
Compartment: nucleoplasm
Negative regulators: COP1:SPA1
Where:
  COP1:SPA1 = complex of CBR_g23784, Ghost homologue of SPA1

Members (4): CBR_g22875, CBR_g23784, CBR_g52258, CBR_g6351

These steps make up the pathway: Circadian rhythm
Plant Reactome R-CBA-8933811; GO: circadian rhythm (GO:0007623)